3 > 2 > 3 > 1 > 1
Solanum tuberosum, MapMan bin assignment (Mercator4 v7, UniTato)

Identifier: 3.2.3.1.1
Parent bin: Carbohydrate metabolism > starch metabolism > degradation > phosphorylation

Genes assigned to this bin (1):
- Soltu.DM.05G009520
